Organism: Durio zibethinus
Source: MapMan bin assignment (PLAZA 5.0)

Genes assigned to this bin (1):
- Duzib170G0004

MapMan bin: RNA processing > messenger ribonucleoparticle (mRNP) export > TREX/THO mRNP trafficking complex > THO subcomplex > component THOC3/Tex1
Identifier: 16.10.1.1.3
Parent bin: RNA processing > messenger ribonucleoparticle (mRNP) export > TREX/THO mRNP trafficking complex > THO subcomplex
